NADH dehydrogenase in Paenisporosarcina cavernae K2R23-3

Genome GCF_003595195.1 (Bacilli); 1 of 15 orthologous groups present.

- NuoL, Membrane H+-translocase/NADH:ubiquinone oxidoreductase subunit 5 (chain L)/Multisubunit Na+/H+ antiporter, MnhA subunit (COG1009; EC 7.1.1.2): D3873_RS08695 (WP_119883684.1, 806 aa)
Not found in this genome: NuoB (COG0377), NuoD (COG0649), NuoK (COG0713), NuoA (COG0838), NuoJ (COG0839), NuoC (COG0852), NuoH (COG1005), NuoN (COG1007), NuoM (COG1008), NuoG (COG1034), NuoI (COG1143), NuoF (COG1894), NuoE (COG1905), NDUFA12 (COG3761)
